Organism: Diplodia corticola. Proteins placed by automatic annotation (unreviewed entries).

Sub-pathway: phenylpyruvate from prephenate
Step 1 of 1: prephenate dehydratase (EC 4.2.1.51). Genes: BKCO1_6700044 (A0A1J9RNK7)
  prephenate + H(+) = 3-phenylpyruvate + CO2 + H2O [RHEA:21648]

Pathway: L-phenylalanine biosynthesis (amino-acid biosynthesis) in Diplodia corticola.
